L-threonine biosynthesis in Hortaea werneckii EXF-2000

Class: Amino-acid biosynthesis. Proteins placed by automatic annotation (unreviewed entries).

Sub-pathway: L-threonine from L-aspartate
Step 2 of 5: aspartate-semialdehyde dehydrogenase (EC 1.2.1.11). Genes: BTJ68_13701 (A0A1Z5SQ75)
  L-aspartate 4-semialdehyde + phosphate + NADP(+) = 4-phospho-L-aspartate + NADPH + H(+) [RHEA:24284]
Step 3 of 5: homoserine dehydrogenase (EC 1.1.1.3). Genes: BTJ68_08708 (A0A1Z5T3X8), BTJ68_04891 (A0A1Z5THS7)
  L-homoserine + NADP(+) = L-aspartate 4-semialdehyde + NADPH + H(+) [RHEA:15761]
Step 4 of 5: homoserine kinase (EC 2.7.1.39). Genes: BTJ68_13225 (A0A1Z5SR57), BTJ68_04607 (A0A1Z5TG50)
  L-homoserine + ATP = O-phospho-L-homoserine + ADP + H(+) [RHEA:13985]

Not placed at a step:
Other members. Genes: BTJ68_14278 (A0A1Z5SQE2), BTJ68_02081 (A0A1Z5TPR3)
